IMP biosynthesis via de novo pathway in Stygiolobus azoricus

Class: Purine metabolism. Proteins placed by automatic annotation (unreviewed entries).

Sub-pathway: N(1)-(5-phospho-D-ribosyl)glycinamide from 5-phospho-alpha-D-ribose 1-diphosphate
Step 1 of 2: amidophosphoribosyltransferase (EC 2.4.2.14). Genes: D1868_05450 (A0A650CNX3), purF (D1868_05445, A0A650CPA2)
  5-phospho-beta-D-ribosylamine + L-glutamate + diphosphate = 5-phospho-alpha-D-ribose 1-diphosphate + L-glutamine + H2O [RHEA:14905]

Sub-pathway: N(2)-formyl-N(1)-(5-phospho-D-ribosyl)glycinamide from N(1)-(5-phospho-D-ribosyl)glycinamide (formate route)
Step 1 of 1: phosphoribosylglycinamide formyltransferase 2 (EC 6.3.1.21). Genes: purT (D1868_08405, A0A650CQF8)
  N(1)-(5-phospho-beta-D-ribosyl)glycinamide + formate + ATP = N(2)-formyl-N(1)-(5-phospho-beta-D-ribosyl)glycinamide + ADP + phosphate + H(+) [RHEA:24829]

Sub-pathway: 5-amino-1-(5-phospho-D-ribosyl)imidazole from N(2)-formyl-N(1)-(5-phospho-D-ribosyl)glycinamide
Step 1 of 2: phosphoribosylformylglycinamidine synthase (EC 6.3.5.3). Genes: purS (D1868_05430, A0A650CNQ0), purL (D1868_05440, A0A650CS03)
  N(2)-formyl-N(1)-(5-phospho-beta-D-ribosyl)glycinamide + L-glutamine + ATP + H2O = 2-formamido-N(1)-(5-O-phospho-beta-D-ribosyl)acetamidine + L-glutamate + ADP + phosphate + H(+) [RHEA:17129]
Step 1 of 2: phosphoribosylformylglycinamidine synthase (EC 6.3.5.3); glutaminase (EC 3.5.1.2). Genes: purQ (D1868_05435, A0A650CNP4)
  N(2)-formyl-N(1)-(5-phospho-beta-D-ribosyl)glycinamide + L-glutamine + ATP + H2O = 2-formamido-N(1)-(5-O-phospho-beta-D-ribosyl)acetamidine + L-glutamate + ADP + phosphate + H(+) [RHEA:17129]
  L-glutamine + H2O = L-glutamate + NH4(+) [RHEA:15889]
Step 2 of 2: phosphoribosylformylglycinamidine cyclo-ligase (EC 6.3.3.1). Genes: purM (D1868_05460, A0A650CP56)
  2-formamido-N(1)-(5-O-phospho-beta-D-ribosyl)acetamidine + ATP = 5-amino-1-(5-phospho-beta-D-ribosyl)imidazole + ADP + phosphate + H(+) [RHEA:23032]

Sub-pathway: 5-amino-1-(5-phospho-D-ribosyl)imidazole-4-carboxylate from 5-amino-1-(5-phospho-D-ribosyl)imidazole (N5-CAIR route)
Step 1 of 2: 5-(carboxyamino)imidazole ribonucleotide synthase (EC 6.3.4.18). Genes: purK (D1868_03285, A0A650CMM1)
  5-amino-1-(5-phospho-beta-D-ribosyl)imidazole + hydrogencarbonate + ATP = 5-carboxyamino-1-(5-phospho-D-ribosyl)imidazole + ADP + phosphate + 2 H(+) [RHEA:19317]
Step 2 of 2: 5-(carboxyamino)imidazole ribonucleotide mutase (EC 5.4.99.18). Genes: purE (D1868_03290, A0A650CN35)
  5-carboxyamino-1-(5-phospho-D-ribosyl)imidazole + H(+) = 5-amino-1-(5-phospho-D-ribosyl)imidazole-4-carboxylate [RHEA:13193]

Sub-pathway: 5-amino-1-(5-phospho-D-ribosyl)imidazole-4-carboxamide from 5-amino-1-(5-phospho-D-ribosyl)imidazole-4-carboxylate
Step 1 of 2: phosphoribosylaminoimidazolesuccinocarboxamide synthase (EC 6.3.2.6). Genes: purC (D1868_05425, A0A650CNR6)
  5-amino-1-(5-phospho-D-ribosyl)imidazole-4-carboxylate + L-aspartate + ATP = (2S)-2-[5-amino-1-(5-phospho-beta-D-ribosyl)imidazole-4-carboxamido]succinate + ADP + phosphate + 2 H(+) [RHEA:22628]
Step 2 of 2: adenylosuccinate lyase (EC 4.3.2.2). Genes: D1868_01775 (A0A650CLS2)
  (2S)-2-[5-amino-1-(5-phospho-beta-D-ribosyl)imidazole-4-carboxamido]succinate = 5-amino-1-(5-phospho-beta-D-ribosyl)imidazole-4-carboxamide + fumarate [RHEA:23920]
  N(6)-(1,2-dicarboxyethyl)-AMP = fumarate + AMP [RHEA:16853]

Sub-pathway: 5-formamido-1-(5-phospho-D-ribosyl)imidazole-4-carboxamide from 5-amino-1-(5-phospho-D-ribosyl)imidazole-4-carboxamide (formate route)
Step 1 of 1: formate--phosphoribosylaminoimidazolecarboxamide ligase (EC 6.3.4.23). Genes: purP (D1868_01780, A0A650CMD6)
  5-amino-1-(5-phospho-beta-D-ribosyl)imidazole-4-carboxamide + formate + ATP = 5-formamido-1-(5-phospho-D-ribosyl)imidazole-4-carboxamide + ADP + phosphate [RHEA:24836]

Not placed at a step:
Other members. Genes: D1868_05455 (A0A650CNR2)
